# Arginine and proline metabolism - Geobacillus thermoleovorans KCTC 3570
KEGG pathway gtk00330
Organism: Geobacillus thermoleovorans KCTC 3570 (Prokaryotes > Bacteria > Bacilli > Geobacillus)
The steps and any description are KEGG's general ones. This genome's genes are matched to them by orthology.
Class: Metabolism > Amino acid metabolism

Polyamine biosynthesis, arginine => agmatine => putrescine => spermidine (module M00133, complete in this genome)
Step 1: L-Arginine => Agmatine. L-Arginine <=> Agmatine + CO2 (R00566, EC 4.1.1.19). Catalysed by arginine decarboxylase: GT3570_05025.
Step 2: Agmatine => Putrescine. Agmatine + H2O <=> Putrescine + Urea (R01157, EC 3.5.3.11). Catalysed by agmatinase: GT3570_16715.
Step 3: New starting compound: S-Adenosyl-L-methionine => S-Adenosylmethioninamine. S-Adenosyl-L-methionine + H+ <=> S-Adenosylmethioninamine + CO2 (R00178, EC 4.1.1.50). Catalysed by S-adenosylmethionine decarboxylase: GT3570_13355.
Step 4: S-Adenosylmethioninamine + Putrescine => Spermidine. S-Adenosylmethioninamine + Putrescine <=> 5'-Methylthioadenosine + Spermidine (R01920, EC 2.5.1.16). Catalysed by spermidine synthase: GT3570_08245, GT3570_16720.

Proline metabolism (module M00972, complete in this genome)
Step 1: L-Ornithine <=> L-Glutamate 5-semialdehyde. L-Ornithine + 2-Oxoglutarate <=> L-Glutamate 5-semialdehyde + L-Glutamate (R00667, EC 2.6.1.13). Catalysed by ornithine--oxo-acid transaminase: rocD (GT3570_00960).
Step 2: L-Glutamate 5-semialdehyde <=> (S)-1-Pyrroline-5-carboxylate. L-Glutamate 5-semialdehyde <=> (S)-1-Pyrroline-5-carboxylate + H2O (R03314). Non-enzymatic.
Step 3: (S)-1-Pyrroline-5-carboxylate <=> L-Proline. L-Proline + NAD+ <=> (S)-1-Pyrroline-5-carboxylate + NADH + H+ (R01248, EC 1.5.1.2). Catalysed by pyrroline-5-carboxylate reductase: GT3570_11110. Alternatively: L-Proline + NADP+ <=> (S)-1-Pyrroline-5-carboxylate + NADPH + H+ (R01251, EC 1.5.1.2). Catalysed by pyrroline-5-carboxylate reductase: GT3570_11110.
Step 4: L-Proline => (S)-1-Pyrroline-5-carboxylate. L-Proline + Quinone <=> (S)-1-Pyrroline-5-carboxylate + Hydroquinone (R01253, EC 1.5.5.2). Catalysed by proline dehydrogenase: GT3570_14690.

Proline biosynthesis, glutamate => proline (module M00015, complete in this genome)
Step 1: L-Glutamate => L-Glutamyl 5-phosphate. ATP + L-Glutamate <=> ADP + L-Glutamyl 5-phosphate (R00239, EC 2.7.2.11). Catalysed by glutamate 5-kinase: GT3570_09555.
Step 2: L-Glutamyl 5-phosphate => L-Glutamate 5-semialdehyde. L-Glutamate 5-semialdehyde + Orthophosphate + NADP+ <=> L-Glutamyl 5-phosphate + NADPH + H+ (R03313, EC 1.2.1.41). Catalysed by glutamate-5-semialdehyde dehydrogenase: proA (GT3570_09560).
Step 3: L-Glutamate 5-semialdehyde <=> (S)-1-Pyrroline-5-carboxylate. L-Glutamate 5-semialdehyde <=> (S)-1-Pyrroline-5-carboxylate + H2O (R03314). Non-enzymatic.
Step 4: (S)-1-Pyrroline-5-carboxylate <=> L-Proline. Reaction R01251 (GT3570_11110), as in step 3 of module M00972.

GABA biosynthesis, eukaryotes, putrescine => GABA (module M00135, partly present)
Step 1: Putrescine => N-Acetylputrescine. Reaction R01156. No gene is listed for this step.
Step 2: N-Acetylputrescine => N4-Acetylaminobutanal. N-Acetylputrescine + H2O + Oxygen <=> N4-Acetylaminobutanal + Ammonia + Hydrogen peroxide (R04025, EC 1.4.3.4). Catalysed by monoamine oxidase: GT3570_01515.
Step 3: N4-Acetylaminobutanal => 4-Acetamidobutanoate. N4-Acetylaminobutanal + NAD+ + H2O <=> 4-Acetamidobutanoate + NADH + H+ (R05050, EC 1.2.1.3). Catalysed by aldehyde dehydrogenase (NAD+): GT3570_01010, GT3570_09505.
Step 4: 4-Acetamidobutanoate => 4-Aminobutanoate. Reaction R01987. No gene is listed for this step.

Further reactions
L-Glutamate 5-semialdehyde => L-Glutamate. L-Glutamate 5-semialdehyde + NADP+ + H2O <=> L-Glutamate + NADPH + H+ (R13148, EC 1.2.1.88). Catalysed by 1-pyrroline-5-carboxylate dehydrogenase: GT3570_00955.
L-Arginine => L-Ornithine. L-Arginine + H2O <=> L-Ornithine + Urea (R00551, EC 3.5.3.1). Catalysed by arginase: GT3570_00855.
N(omega)-Hydroxyarginine => Nitric oxide. 2 N(omega)-Hydroxyarginine + Reduced flavodoxin + 2 Oxygen <=> 2 L-Citrulline + 2 Nitric oxide + Oxidized flavodoxin + 2 H2O (R11713, EC 1.14.14.47). Catalysed by nitric-oxide synthase, bacterial: GT3570_08055.
4-Guanidinobutanamide => 4-Guanidinobutanoate. 4-Guanidinobutanamide + H2O <=> 4-Guanidinobutanoate + Ammonia (R03180, EC 3.5.1.4). Catalysed by amidase: GT3570_10810.
L-Arginine => N(omega)-Hydroxyarginine. 2 L-Arginine + 2 Reduced flavodoxin + 2 Oxygen <=> 2 N(omega)-Hydroxyarginine + 2 Oxidized flavodoxin + 2 H2O (R11712, EC 1.14.14.47). Catalysed by nitric-oxide synthase, bacterial: GT3570_08055.
4-Aminobutyraldehyde => 4-Aminobutanoate. 4-Aminobutyraldehyde + NADP+ + H2O <=> 4-Aminobutanoate + NADPH + H+ (R01986, EC 1.2.1.3). Catalysed by aldehyde dehydrogenase (NAD+): GT3570_01010, GT3570_09505.
4-Aminobutyraldehyde => 4-Aminobutanoate. 4-Aminobutyraldehyde + NAD+ + H2O <=> 4-Aminobutanoate + NADH + H+ (R02549, EC 1.2.1.3). Catalysed by aldehyde dehydrogenase (NAD+): GT3570_01010, GT3570_09505.
Creatinine <=> Creatine. Creatinine + H2O <=> Creatine (R01884, EC 3.5.2.10). Catalysed by creatinine amidohydrolase: GT3570_09905.
L-Glutamate 5-semialdehyde => L-Glutamate. L-Glutamate 5-semialdehyde + NAD+ + H2O <=> L-Glutamate + NADH + H+ (R00245, EC 1.2.1.88). Catalysed by 1-pyrroline-5-carboxylate dehydrogenase: GT3570_00955.
(S)-1-Pyrroline-5-carboxylate => L-Glutamate. (S)-1-Pyrroline-5-carboxylate + NAD+ + 2 H2O <=> L-Glutamate + NADH + H+ (R00707, EC 1.2.1.88). Catalysed by 1-pyrroline-5-carboxylate dehydrogenase: GT3570_00955.
L-1-Pyrroline-3-hydroxy-5-carboxylate => Hydroxyproline. Hydroxyproline + NAD+ <=> L-1-Pyrroline-3-hydroxy-5-carboxylate + NADH + H+ (R03291, EC 1.5.1.2). Catalysed by pyrroline-5-carboxylate reductase: GT3570_11110.
L-1-Pyrroline-3-hydroxy-5-carboxylate => Hydroxyproline. Hydroxyproline + NADP+ <=> L-1-Pyrroline-3-hydroxy-5-carboxylate + NADPH + H+ (R03293, EC 1.5.1.2). Catalysed by pyrroline-5-carboxylate reductase: GT3570_11110.
L-4-Hydroxyglutamate semialdehyde => L-erythro-4-Hydroxyglutamate. L-erythro-4-Hydroxyglutamate + NADH + H+ <=> L-4-Hydroxyglutamate semialdehyde + NAD+ + H2O (R05051, EC 1.2.1.88). Catalysed by 1-pyrroline-5-carboxylate dehydrogenase: GT3570_00955.
L-erythro-4-Hydroxyglutamate => (4R)-4-Hydroxy-2-oxoglutarate. L-erythro-4-Hydroxyglutamate + 2-Oxoglutarate <=> (4R)-4-Hydroxy-2-oxoglutarate + L-Glutamate (R05052, EC 2.6.1.1). Catalysed by aspartate aminotransferase: GT3570_10330.
L-erythro-4-Hydroxyglutamate => (4R)-4-Hydroxy-2-oxoglutarate. D-Aspartate + (4R)-4-Hydroxy-2-oxoglutarate <=> Oxaloacetate + L-erythro-4-Hydroxyglutamate (R05053, EC 2.6.1.21). Catalysed by D-alanine transaminase: GT3570_03230.
L-1-Pyrroline-3-hydroxy-5-carboxylate => L-erythro-4-Hydroxyglutamate. L-1-Pyrroline-3-hydroxy-5-carboxylate + NAD+ + 2 H2O <=> L-erythro-4-Hydroxyglutamate + NADH + H+ (R04444, EC 1.2.1.88). Catalysed by 1-pyrroline-5-carboxylate dehydrogenase: GT3570_00955.
L-1-Pyrroline-3-hydroxy-5-carboxylate => L-erythro-4-Hydroxyglutamate. L-1-Pyrroline-3-hydroxy-5-carboxylate + NADP+ + 2 H2O <=> L-erythro-4-Hydroxyglutamate + NADPH + H+ (R04445, EC 1.2.1.88). Catalysed by 1-pyrroline-5-carboxylate dehydrogenase: GT3570_00955.

Modules complete in this genome
Polyamine biosynthesis, arginine => agmatine => putrescine => spermidine (M00133)
Proline biosynthesis, glutamate => proline (M00015)
Proline degradation, proline => glutamate (M00970)
Proline metabolism (M00972)
